Purine biosynthesis in Urechidicola croceus LPB0138

Genome GCF_001761325.1 (Bacteroidota); 16 of 20 orthologous groups present.

- PurF, Glutamine phosphoribosylpyrophosphate amidotransferase (COG0034; EC 2.4.2.14): LPB138_RS09945 (WP_070237141.1, 632 aa)
- PurD, Phosphoribosylamine-glycine ligase (COG0151; EC 6.3.4.13): LPB138_RS11020 (WP_070237341.1, 424 aa)
- PurN, Folate-dependent phosphoribosylglycinamide formyltransferase (COG0299; EC 2.1.2.2): LPB138_RS11890 (WP_070237486.1, 189 aa)
- PurU, Formyltetrahydrofolate hydrolase (COG0788; EC 3.5.1.10): LPB138_RS00500 (WP_070235386.1, 289 aa)
- PurL1, Phosphoribosylformylglycinamidine (FGAM) synthase, synthetase domain (COG0046; EC 6.3.5.3): LPB138_RS02500 (WP_070235732.1, 1221 aa)
- PurL2, Phosphoribosylformylglycinamidine (FGAM) synthase, glutamine amidotransferase domain (COG0047; EC 6.3.5.3): LPB138_RS02500 (WP_070235732.1, 1221 aa)
- PurM, Phosphoribosylaminoimidazole (AIR) synthetase (COG0150; EC 6.3.3.1): LPB138_RS06635 (WP_070236507.1, 392 aa)
- PurK, Phosphoribosylaminoimidazole carboxylase (NCAIR synthetase) (COG0026; EC 6.3.4.18): LPB138_RS13195 (WP_070237734.1, 385 aa)
- PurE, Phosphoribosylcarboxyaminoimidazole (NCAIR) mutase (COG0041; EC 5.4.99.18): LPB138_RS13190 (WP_070237733.1, 161 aa)
- PurC, Phosphoribosylaminoimidazole-succinocarboxamide (SAICAR) synthase (COG0152; EC 6.3.2.6): LPB138_RS04850 (WP_070236189.1, 315 aa)
- PurB, Adenylosuccinate lyase (COG0015; EC 4.3.2.2): LPB138_RS04570 (WP_070236139.1, 447 aa)
- PurH, Phosphoribosylaminoimidazolecarboxamide formyltransferase (AICAR transformylase) (COG0138; EC 2.1.2.3): LPB138_RS13645 (WP_070237819.1, 508 aa)
- PurA, Adenylosuccinate synthase (COG0104; EC 6.3.4.4): LPB138_RS02980 (WP_070235822.1, 423 aa)
- GuaB, IMP dehydrogenase/GMP reductase (COG0516; EC 1.1.1.205): LPB138_RS02695 (WP_070235769.1, 489 aa), LPB138_RS02900 (WP_070235809.1, 345 aa)
- GuaA1, GMP synthase, glutamine amidotransferase domain (COG0518; EC 6.3.5.2): LPB138_RS13880 (WP_070237863.1, 510 aa)
- GuaA2, GMP synthase, PP-ATPase domain/subunit (COG0519; EC 6.3.5.2): LPB138_RS13880 (WP_070237863.1, 510 aa)
Not found in this genome: PurT (COG0027), PurS (COG1828), PurP (COG1759), PurO (COG3363)
